MapMan bin: RNA processing > organelle machinery > RNA modification > C-to-U RNA editing > PPR-type RNA editing factor activities > RNA editing factor (ECD1)
Species: Secale cereale
Database: MapMan bin assignment (PLAZA 5.0)
Identifier: 16.11.3.3.4.55
Parent bin: RNA processing > organelle machinery > RNA modification > C-to-U RNA editing > PPR-type RNA editing factor activities

Genes assigned to this bin (2):
- GWHGASIY017741
- GWHGASIY027171
